A KEGG organism pathway
Organism: Paramixta manurensis (Prokaryotes > Bacteria > Enterobacteria > Paramixta)
Projected from a reference pathway through KEGG orthologs, so not all of it need apply to this organism.

[Reaction sequence 1]
1. L-Aspartate => 4-Phospho-L-aspartate. ATP + L-Aspartate <=> ADP + 4-Phospho-L-aspartate (R00480, EC 2.7.2.4). Catalysed by aspartate kinase: PMPD1_4036; bifunctional aspartokinase / homoserine dehydrogenase 1: PMPD1_0793; bifunctional aspartokinase / homoserine dehydrogenase 2: PMPD1_4101.
2. 4-Phospho-L-aspartate => L-Aspartate 4-semialdehyde. L-Aspartate 4-semialdehyde + Orthophosphate + NADP+ <=> 4-Phospho-L-aspartate + NADPH + H+ (R02291, EC 1.2.1.11). Catalysed by aspartate-semialdehyde dehydrogenase: PMPD1_0292.
3. L-Aspartate 4-semialdehyde => (2S,4S)-4-Hydroxy-2,3,4,5-tetrahydrodipicolinate. L-Aspartate 4-semialdehyde + Pyruvate <=> (2S,4S)-4-Hydroxy-2,3,4,5-tetrahydrodipicolinate + H2O (R10147, EC 4.3.3.7). Catalysed by 4-hydroxy-tetrahydrodipicolinate synthase: PMPD1_1090, PMPD1_3253.
4. (2S,4S)-4-Hydroxy-2,3,4,5-tetrahydrodipicolinate => 2,3,4,5-Tetrahydrodipicolinate. 2,3,4,5-Tetrahydrodipicolinate + NAD+ + H2O <=> (2S,4S)-4-Hydroxy-2,3,4,5-tetrahydrodipicolinate + NADH + H+ (R04198, EC 1.17.1.8). Catalysed by 4-hydroxy-tetrahydrodipicolinate reductase: PMPD1_0812. Alternatively: 2,3,4,5-Tetrahydrodipicolinate + NADP+ + H2O <=> (2S,4S)-4-Hydroxy-2,3,4,5-tetrahydrodipicolinate + NADPH + H+ (R04199, EC 1.17.1.8). Catalysed by 4-hydroxy-tetrahydrodipicolinate reductase: PMPD1_0812.
5. 2,3,4,5-Tetrahydrodipicolinate => N-Succinyl-2-L-amino-6-oxoheptanedioate. Succinyl-CoA + 2,3,4,5-Tetrahydrodipicolinate + H2O <=> CoA + N-Succinyl-2-L-amino-6-oxoheptanedioate (R04365, EC 2.3.1.117). Catalysed by 2,3,4,5-tetrahydropyridine-2,6-dicarboxylate N-succinyltransferase: PMPD1_0942.
6. N-Succinyl-2-L-amino-6-oxoheptanedioate <=> N-Succinyl-LL-2,6-diaminoheptanedioate. N-Succinyl-LL-2,6-diaminoheptanedioate + 2-Oxoglutarate <=> N-Succinyl-2-L-amino-6-oxoheptanedioate + L-Glutamate (R04475, EC 2.6.1.17). Catalysed by acetylornithine/N-succinyldiaminopimelate aminotransferase: PMPD1_0341.
7. N-Succinyl-LL-2,6-diaminoheptanedioate => LL-2,6-Diaminoheptanedioate. N-Succinyl-LL-2,6-diaminoheptanedioate + H2O <=> Succinate + LL-2,6-Diaminoheptanedioate (R02734, EC 3.5.1.18). Catalysed by succinyl-diaminopimelate desuccinylase: PMPD1_0624, PMPD1_3247.
8. LL-2,6-Diaminoheptanedioate <=> meso-2,6-Diaminoheptanedioate (R02735, EC 5.1.1.7). Catalysed by diaminopimelate epimerase: PMPD1_4250.
9. meso-2,6-Diaminoheptanedioate => L-Lysine. meso-2,6-Diaminoheptanedioate <=> L-Lysine + CO2 (R00451, EC 4.1.1.20). Catalysed by diaminopimelate decarboxylase: PMPD1_2676, PMPD1_3602.

[Further reactions]
meso-2,6-Diaminoheptanedioate => UDP-N-acetylmuramoyl-L-alanyl-gamma-D-glutamyl-meso-2,6-diaminopimelate. ATP + UDP-N-acetylmuramoyl-L-alanyl-D-glutamate + meso-2,6-Diaminoheptanedioate <=> ADP + Orthophosphate + UDP-N-acetylmuramoyl-L-alanyl-gamma-D-glutamyl-meso-2,6-diaminopimelate (R02788, EC 6.3.2.13). Catalysed by UDP-N-acetylmuramoyl-L-alanyl-D-glutamate--2,6-diaminopimelate ligase: PMPD1_0862.
UDP-N-acetylmuramoyl-L-alanyl-gamma-D-glutamyl-meso-2,6-diaminopimelate => UDP-N-acetylmuramoyl-L-alanyl-D-glutamyl-6-carboxy-L-lysyl-D-alanyl-D-alanine. ATP + UDP-N-acetylmuramoyl-L-alanyl-gamma-D-glutamyl-meso-2,6-diaminopimelate + D-Alanyl-D-alanine <=> ADP + Orthophosphate + UDP-N-acetylmuramoyl-L-alanyl-D-glutamyl-6-carboxy-L-lysyl-D-alanyl-D-alanine (R04617, EC 6.3.2.10). Catalysed by UDP-N-acetylmuramoyl-tripeptide--D-alanyl-D-alanine ligase: PMPD1_0863.
L-Homoserine <=> L-Aspartate 4-semialdehyde. L-Homoserine + NAD+ <=> L-Aspartate 4-semialdehyde + NADH + H+ (R01773, EC 1.1.1.3). Catalysed by bifunctional aspartokinase / homoserine dehydrogenase 1: PMPD1_0793; bifunctional aspartokinase / homoserine dehydrogenase 2: PMPD1_4101.
L-Homoserine <=> L-Aspartate 4-semialdehyde. L-Homoserine + NADP+ <=> L-Aspartate 4-semialdehyde + NADPH + H+ (R01775, EC 1.1.1.3). Catalysed by bifunctional aspartokinase / homoserine dehydrogenase 1: PMPD1_0793; bifunctional aspartokinase / homoserine dehydrogenase 2: PMPD1_4101.

Name of this pathway: Lysine biosynthesis - Paramixta manurensis
KEGG pathway pmak00300
Class: Metabolism > Amino acid metabolism

[Modules complete in this genome]
Lysine biosynthesis, succinyl-DAP pathway, aspartate => lysine (M00016)
